Organism: Leersia perrieri
Source: PlantRegMap (part 4 of 4)
Method: promoter scan with the factor's binding motif, no further support

Genes with the motif in their promoter, continued:
LPERR07G11120, LPERR02G02730, LPERR04G06460, LPERR03G28820, LPERR02G05280, LPERR03G00760, LPERR03G33580, LPERR11G11010, LPERR05G16590, LPERR02G09230, LPERR08G19580, LPERR07G02970, LPERR04G01780, LPERR04G12900, LPERR01G12830, LPERR10G09010, LPERR07G12360, LPERR11G16940, LPERR07G11600, LPERR03G15240, LPERR07G01040, LPERR01G32290, LPERR12G06130, LPERR11G19810, LPERR01G13270,
LPERR04G21010, LPERR01G15010, LPERR04G18910, LPERR01G23280, LPERR08G14350, LPERR02G01290, LPERR05G17160, LPERR04G05630, LPERR01G26630, LPERR11G14930, LPERR03G21130, LPERR05G22580, LPERR07G03070, LPERR06G11180, LPERR11G04960, LPERR10G11020, LPERR01G01740, LPERR07G20970, LPERR01G15790, LPERR08G01920, LPERR11G10040, LPERR12G16810, LPERR07G23860, LPERR02G05650, LPERR07G07880,
LPERR06G12560, LPERR06G23690, LPERR08G03320, LPERR02G31660, LPERR03G23060, LPERR09G08080, LPERR12G05830, LPERR12G12380, LPERR07G04530, LPERR12G07780, LPERR05G02660, LPERR02G29060, LPERR08G17910, LPERR07G15530, LPERR03G32800, LPERR05G13700, LPERR05G00900, LPERR09G11540, LPERR01G08860, LPERR01G30530, LPERR01G22690, LPERR03G31360, LPERR04G08650, LPERR06G02240, LPERR01G21050,
LPERR05G17330, LPERR08G03780, LPERR07G13200, LPERR07G22910, LPERR11G05700, LPERR01G37190, LPERR06G02780, LPERR01G00360, LPERR08G12730, LPERR06G00170, LPERR07G09660, LPERR10G14460, LPERR07G14860, LPERR07G20450, LPERR01G11080, LPERR09G01170, LPERR01G19530, LPERR01G00730, LPERR05G01620, LPERR03G04290, LPERR05G23150, LPERR12G04250, LPERR04G23190, LPERR07G07960, LPERR06G01090,
LPERR12G01690, LPERR01G25720, EPlLPEG00000000030, LPERR09G08660, LPERR01G24590, LPERR04G10870, LPERR07G04030, LPERR01G21500, LPERR02G05220, LPERR09G10260, LPERR01G15430, LPERR02G29870, LPERR03G18660, LPERR06G00230, LPERR03G10010, LPERR06G16330, LPERR11G05890, LPERR07G08610, LPERR09G14560, LPERR09G04610, LPERR04G11870, LPERR12G13070, LPERR07G19340, LPERR03G14730, LPERR06G12050,
LPERR04G14650, LPERR07G03860, LPERR11G03550, LPERR12G15620, LPERR03G04440, LPERR01G16250, LPERR12G09150, LPERR03G26230, LPERR03G34360, LPERR04G07510, LPERR07G00140, LPERR01G17970, LPERR03G32130, LPERR12G03740, LPERR05G08430, LPERR01G07260, LPERR03G06990, LPERR12G16010, LPERR11G06080, LPERR12G00610, LPERR01G12840, LPERR09G08130, LPERR11G16190, LPERR11G08430, LPERR02G23370,
LPERR03G30140, LPERR11G10340, LPERR03G27940, LPERR07G06580, LPERR05G09470, LPERR01G15190, LPERR11G00660, LPERR04G05500, LPERR01G08280, LPERR04G18640, LPERR08G20180, LPERR05G02560, LPERR04G13540, LPERR01G12240, LPERR12G13780, LPERR09G00390, LPERR07G11010, LPERR04G17280, LPERR12G03840, LPERR01G28790, LPERR08G03000, LPERR07G10380, LPERR05G21500, LPERR02G29910, LPERR06G10830,
LPERR01G31370, LPERR12G02830, LPERR04G08800, LPERR01G08710, LPERR10G11220, LPERR08G05540, LPERR07G19570, LPERR12G12930, LPERR01G19180, LPERR03G05960, LPERR11G16100, LPERR02G27220, LPERR08G03490, LPERR03G23400, LPERR02G28030, LPERR01G13410, LPERR03G31150, LPERR11G09790, LPERR08G03990, LPERR08G14400, LPERR04G03680, LPERR01G18540, LPERR04G24780, LPERR03G03560, LPERR08G06370,
LPERR12G13420, LPERR12G14020, LPERR06G02290, LPERR07G06800, LPERR07G15430, LPERR12G15830, LPERR04G10300, LPERR06G08650, LPERR10G03270, LPERR11G15970, LPERR08G14880, LPERR08G20470, LPERR08G08020, LPERR09G08870, LPERR01G15390, LPERR01G39180, LPERR11G03160, LPERR10G12310, LPERR12G02680, LPERR02G27720, LPERR11G05010, LPERR10G08500, LPERR09G08490, LPERR02G19680, LPERR03G14210,
LPERR03G03710, LPERR11G04130, LPERR08G13900, LPERR08G12240, LPERR01G30990, LPERR03G11050, LPERR12G10400, LPERR05G09820, LPERR02G25090, LPERR12G16700, LPERR07G00030, LPERR01G05990, LPERR06G15170, LPERR08G08250, LPERR08G06130, LPERR04G20480, LPERR04G04800, LPERR07G20010, LPERR02G27110, LPERR12G09230, LPERR01G09170, EPlLPEG00000001698, LPERR06G14390, LPERR05G00800, LPERR09G02140,
LPERR03G15130, LPERR01G23660, LPERR07G05390, LPERR02G23690, LPERR08G18860, LPERR03G04340, LPERR05G13190, LPERR10G13240, LPERR07G20550, LPERR08G13150, LPERR03G34600, LPERR03G31240, LPERR04G10550, LPERR11G11480, LPERR11G13330, LPERR07G02850, LPERR08G00440, LPERR08G02250, LPERR03G06740, LPERR09G12890, LPERR07G15390, LPERR11G06340, LPERR08G06060, LPERR10G12370, LPERR03G10450,
LPERR01G10870, LPERR09G10810, LPERR01G01710, LPERR01G16850, LPERR07G11020, LPERR06G16790, LPERR02G19620, LPERR02G19060, LPERR06G13450, LPERR08G06810, LPERR03G32430, LPERR07G07560, LPERR02G31050, LPERR05G05890, LPERR10G06080, LPERR03G11530, LPERR03G26600, LPERR02G22280, LPERR03G30720, LPERR10G09920, LPERR07G05600, LPERR04G15240, LPERR12G01710, LPERR03G29940, LPERR05G04540,
LPERR04G12100, LPERR11G09800, LPERR08G19710, LPERR07G01710, LPERR11G18890, LPERR12G02620, LPERR06G18200, LPERR01G19250, LPERR01G18070, LPERR07G12510, LPERR03G07570, LPERR06G19590, LPERR06G19890, LPERR05G17060, LPERR08G19270, LPERR07G04400, LPERR02G03370, LPERR07G19790, LPERR09G11230, LPERR08G12070, LPERR03G17950, LPERR03G32630, LPERR09G11150, LPERR12G12750, LPERR08G12620,
LPERR12G16960, LPERR02G27740, LPERR07G09950, LPERR02G18540, LPERR01G18060, EPlLPEG00000001693, LPERR12G08420, LPERR11G06710, LPERR06G09520, LPERR06G08620, LPERR11G05730, LPERR02G13640, LPERR01G15890, LPERR01G19590, LPERR02G05440, LPERR07G02010, LPERR05G15610, LPERR09G07100, LPERR01G29770, LPERR01G27800, LPERR02G23910, LPERR09G13380, LPERR03G06300, LPERR02G10940, LPERR04G22560,
LPERR10G05960, LPERR07G08830, LPERR05G10200, LPERR11G15740, LPERR08G13830, LPERR11G14380, LPERR06G17870, LPERR07G11360, LPERR01G31090, LPERR06G23060, LPERR09G13720, LPERR06G04700, LPERR09G10860, LPERR06G21110, LPERR12G02200, LPERR03G00600, LPERR05G09410, LPERR03G22210, LPERR02G05210, LPERR03G04760, LPERR03G13290, LPERR09G08520, LPERR10G06160, LPERR05G02980, LPERR03G01730,
LPERR01G35720, LPERR05G19680, LPERR08G19510, LPERR12G03970, LPERR12G07240, LPERR03G31470, LPERR06G13190, LPERR02G01740, LPERR06G04190, LPERR03G01390, EPlLPEG00000000211, LPERR08G14650, LPERR08G09080, LPERR03G31850, LPERR06G22720, EPlLPEG00000001326, LPERR02G23520, LPERR04G05780, LPERR11G17120, LPERR09G04470, LPERR07G11810, LPERR08G13180, LPERR02G02330, LPERR12G02780, LPERR02G00500,
LPERR05G05900, LPERR09G06870, LPERR01G04680, LPERR06G23220, LPERR02G07080, LPERR03G30230, LPERR11G17850, LPERR06G14720, LPERR03G35620, LPERR04G11730, LPERR02G03560, LPERR04G08060, LPERR01G35550, LPERR06G04740, LPERR05G13960, LPERR12G04260, LPERR08G12840, LPERR01G05710, LPERR12G05870, LPERR11G17820, LPERR08G19380, LPERR12G02950, LPERR02G08540, LPERR03G21120, LPERR08G17030,
LPERR01G10340, LPERR03G03130, LPERR09G16390, LPERR08G03600, LPERR03G14440, LPERR06G17920, LPERR03G17140, LPERR12G12020, LPERR07G09190, LPERR01G05350, LPERR03G15610, LPERR08G17340, LPERR02G05810, LPERR04G13880, LPERR02G29430, LPERR01G06120, LPERR06G04030, LPERR02G25440, LPERR11G09370, LPERR05G08910, LPERR04G26280, LPERR06G03850, LPERR12G02040, LPERR08G04400, LPERR04G20560,
LPERR06G20850, LPERR10G14960, LPERR02G19750, LPERR05G07900, LPERR02G12960, LPERR06G01280, LPERR03G13810, LPERR01G18980, LPERR12G16340, LPERR06G05520, LPERR04G16820, LPERR01G34920, LPERR12G00580, LPERR04G22720, LPERR10G12560, LPERR06G10330, LPERR05G21270, LPERR02G11770, EIF6, LPERR04G07060, LPERR08G05170, LPERR02G18730, LPERR05G19370, LPERR05G02350, LPERR03G08930,
LPERR09G07430, LPERR07G10260, LPERR04G22210, LPERR11G14700, LPERR06G13910, LPERR03G02780, LPERR08G20030, LPERR10G12060, LPERR08G04390, LPERR03G18610, LPERR04G17670, LPERR01G01370, LPERR11G00380, LPERR04G03940, LPERR03G34800, LPERR05G01180, LPERR01G17550, LPERR03G22800, LPERR04G12680, LPERR10G11240, LPERR04G25380, LPERR11G16680, LPERR12G13110, LPERR03G24360, LPERR12G15690,
LPERR09G06020, LPERR01G24700, LPERR03G14860, LPERR04G10830, LPERR01G23720, LPERR12G14320, LPERR02G06120, EPlLPEG00000001048, LPERR01G02740, LPERR03G24390, LPERR11G03980, LPERR05G00450, LPERR10G09780, LPERR02G03920, LPERR09G01350, LPERR08G04340, LPERR01G29980, LPERR05G09510, LPERR05G13990, LPERR11G18600, LPERR02G07600, LPERR01G37540, LPERR02G03700, LPERR12G05290, LPERR10G13440,
LPERR05G15520, LPERR03G06720, LPERR03G34880, LPERR08G03180, LPERR06G11280, LPERR11G14210, LPERR05G13000, LPERR01G12110, LPERR02G28050, LPERR09G16210, LPERR11G04070, LPERR05G21040, LPERR09G13710, LPERR04G23930, EPlLPEG00000001988, LPERR11G05620, LPERR09G06330, LPERR09G11880, LPERR06G15240, LPERR02G16630, LPERR11G00960, LPERR06G00100, LPERR10G07120, LPERR08G04250, LPERR10G10610,
LPERR03G07150, LPERR01G36520, LPERR01G31440, LPERR01G39740, LPERR05G19690, LPERR07G12790, LPERR07G07600, LPERR10G05620, LPERR09G10270, LPERR02G19050, LPERR03G10270, LPERR01G03420, LPERR07G21570, LPERR08G13320, LPERR05G12080, LPERR11G03620, LPERR07G11930, LPERR06G03890, LPERR12G03420, LPERR06G05400, LPERR10G14450, LPERR09G07240, LPERR01G32660, LPERR01G30730, LPERR01G39570,
LPERR06G05290, LPERR06G02110, LPERR02G18440, LPERR11G19010, LPERR05G19540, LPERR06G10360, LPERR04G02180, LPERR10G12160, LPERR06G07300, LPERR08G01090, LPERR10G06840, LPERR06G23760, LPERR03G34470, LPERR11G16290, LPERR01G00710, LPERR03G35240, LPERR05G03240, LPERR02G30580, LPERR03G08300, LPERR03G07350, LPERR01G07040, LPERR07G16600, LPERR03G12210, LPERR09G11720, LPERR02G15140,
LPERR04G14660, LPERR06G22760, LPERR02G31100, LPERR06G22570, LPERR01G19960, LPERR08G12680, LPERR01G27480, LPERR06G05460, LPERR02G18690, LPERR12G01590, LPERR09G15020, LPERR11G07570, LPERR05G03460, LPERR07G10390, EPlLPEG00000001417, LPERR04G02760, LPERR02G21770, LPERR07G17070, LPERR02G03900, LPERR01G20300, LPERR02G12400, LPERR09G16460, LPERR06G17230, LPERR01G21680, LPERR08G20670,
LPERR03G28710, LPERR01G17720, LPERR04G22890, LPERR04G00120, LPERR05G14750, LPERR10G15080, LPERR05G22750, LPERR07G15690, LPERR07G18500, LPERR03G20190, LPERR09G08000, LPERR06G20240, LPERR07G08110, LPERR03G14520, LPERR08G07350, LPERR01G34530, LPERR05G03590, LPERR06G03670, LPERR08G13110, LPERR02G16600, LPERR03G33460, LPERR10G03580, LPERR07G16180, LPERR04G08350, LPERR11G11830,
LPERR01G00550, LPERR03G17730, LPERR01G28670, LPERR10G08900, LPERR12G10160, LPERR02G27310, LPERR06G10630, LPERR05G18880, LPERR02G04380, LPERR01G14370, LPERR06G16400, LPERR01G08800, LPERR02G14470, LPERR02G08580, LPERR07G06850, LPERR06G01550, LPERR03G21340, LPERR07G19890, LPERR06G18720, LPERR03G11440, LPERR01G37860, LPERR08G10390, LPERR12G14930, LPERR01G25170, LPERR09G07980,
LPERR05G11030, LPERR08G06280, LPERR12G14190, LPERR03G15540, LPERR10G09840, LPERR04G18210, LPERR09G12580, LPERR12G12610, LPERR01G30010, LPERR01G13510, LPERR02G13370, LPERR01G17350, LPERR07G13630, LPERR01G25160, LPERR01G05860, LPERR03G16030, LPERR11G08970, LPERR07G12130, LPERR09G02820, LPERR04G00920, EPlLPEG00000001414, LPERR05G02760, LPERR03G32420, LPERR01G17760, LPERR08G04810,
LPERR03G28810, LPERR01G27810, LPERR02G19610, LPERR10G08060, LPERR01G35520, LPERR07G02500, LPERR01G15780, LPERR06G09590, LPERR08G10730, LPERR07G11490, LPERR02G23860, LPERR06G19090, LPERR02G21450, LPERR03G01670, LPERR01G00190, LPERR02G22970, LPERR02G02880, LPERR07G02110, LPERR09G07560, EPlLPEG00000001000, LPERR01G01870, LPERR10G11490, LPERR02G23190, LPERR12G14480, LPERR12G12060,
LPERR06G04660, LPERR07G00310, LPERR08G04550, EPlLPEG00000000258, LPERR07G10240, LPERR02G17400, LPERR03G19230, LPERR06G17940, LPERR05G12350, LPERR02G29070, LPERR10G01840, LPERR11G13320, LPERR02G11500, LPERR01G36920, LPERR12G13950, LPERR03G10640, LPERR09G07320, LPERR01G06620, LPERR03G18780, LPERR07G01940, LPERR01G16840, LPERR11G10030, LPERR11G13300, LPERR09G03820, LPERR08G14830,
LPERR07G11430, LPERR12G06070, LPERR02G22720, LPERR09G16350, LPERR06G13540, LPERR11G05550, LPERR09G12450, LPERR02G07670, LPERR06G11040, LPERR02G28780, LPERR09G03750, LPERR06G00010, LPERR06G00190, LPERR02G22360, LPERR03G20040, LPERR08G12540, LPERR08G14310, LPERR01G33100, LPERR12G05820, LPERR07G08560, LPERR01G35130, LPERR03G05340, LPERR01G29390, LPERR05G05580, LPERR01G04550,
LPERR01G07440, LPERR03G18090, LPERR04G25800, LPERR02G14340, LPERR07G05410, LPERR03G26160, LPERR12G06820, LPERR01G28440, LPERR10G02720, LPERR06G19870, LPERR02G00320, LPERR04G10230, LPERR11G02740, LPERR12G14350, LPERR12G14500, LPERR01G06380, LPERR06G21820, LPERR02G21190, LPERR03G31030, LPERR08G07670, LPERR01G15300, LPERR07G24010, LPERR12G05550, LPERR10G00700, LPERR02G04160,
LPERR12G13990, LPERR08G09460, LPERR08G15440, LPERR02G13190, LPERR05G02790, LPERR11G15790, LPERR10G15500, LPERR01G17890, LPERR10G03320, LPERR12G13560, LPERR06G03180, LPERR07G13110, LPERR03G32170, LPERR04G07870, LPERR03G25190, LPERR09G02750, LPERR06G19210, EPlLPEG00000001875, LPERR06G03400, LPERR03G28360, LPERR08G00920, LPERR03G03050, LPERR01G11470, LPERR05G10230, LPERR05G07220,
LPERR03G19800, LPERR09G10330, LPERR12G03720, LPERR04G17960, LPERR07G15720, LPERR10G08430, LPERR09G15260, LPERR01G09480, LPERR01G38580, LPERR05G16080, LPERR06G14820, LPERR12G00820, LPERR01G04510, LPERR06G05990, LPERR03G21660, LPERR05G13840, LPERR07G11260, LPERR11G07270, LPERR12G04210, EPlLPEG00000001908, LPERR08G02720, LPERR12G03230, LPERR01G10960, LPERR11G17400, LPERR06G03740,
LPERR02G26920, LPERR06G02330, LPERR07G06750, LPERR05G15570, LPERR09G16300, LPERR02G27290, LPERR09G12090, LPERR11G00520, LPERR07G05680, LPERR12G05650, LPERR11G12860, LPERR11G05590, LPERR05G05530, LPERR04G10840, LPERR11G02710, LPERR09G06370, LPERR03G22820, LPERR06G06940, LPERR03G15150, LPERR03G19290, LPERR10G06390, LPERR08G17010, LPERR01G39920, LPERR12G14280, LPERR02G02350,
LPERR01G30940, LPERR03G16440, LPERR01G17200, LPERR10G02050, LPERR07G10410, EPlLPEG00000001643, LPERR02G16220, LPERR06G08820, LPERR08G08360, LPERR11G06850, LPERR03G23630, LPERR11G00150, LPERR01G19160, LPERR06G22340, LPERR05G14500, LPERR06G04070, LPERR10G08910, LPERR03G21020, LPERR01G04970, LPERR11G02150, LPERR06G00270, LPERR10G10890, LPERR07G03480, LPERR07G06260, LPERR02G05020,
LPERR06G19010, LPERR03G28830, LPERR10G00980, LPERR03G26950, LPERR11G13570, LPERR06G19330, LPERR07G20920, LPERR02G13920, LPERR07G09740, LPERR03G17480, LPERR08G04260, LPERR07G20600, LPERR01G24130, LPERR02G19870, LPERR03G35740, LPERR06G16360, LPERR02G19480, LPERR04G06360, LPERR02G13700, LPERR08G01430, LPERR05G12660, LPERR08G18800, LPERR04G06610, LPERR02G29290, LPERR12G16480,
LPERR07G04900, LPERR05G11340, LPERR12G00480, LPERR02G02480, LPERR01G09900, LPERR12G08630, LPERR07G22130, LPERR03G00860, LPERR02G06200, LPERR03G30070, LPERR04G01510, LPERR06G15820, LPERR10G08040, LPERR05G14730, LPERR03G02350, EFTS, LPERR07G21000, LPERR04G22750, LPERR01G00840, LPERR03G30240, LPERR01G08830, LPERR11G02290, LPERR05G10390, LPERR02G31090, LPERR06G02680,
LPERR03G10200, LPERR04G05580, LPERR03G32560, LPERR01G14840, LPERR12G06330, LPERR05G02200, LPERR05G02700, LPERR03G04210, LPERR04G26210, LPERR03G30200, LPERR12G02320, LPERR02G20620, LPERR11G04540, LPERR11G11730, LPERR07G22780, LPERR10G09790, LPERR01G39260, LPERR05G18800, LPERR08G03360, LPERR07G09200, LPERR02G14520, LPERR01G28340, LPERR12G08920, LPERR05G17400, LPERR06G17820,
LPERR02G21290, LPERR12G00840, LPERR10G12700, LPERR04G21720, LPERR09G14470, LPERR02G03800, LPERR11G05570, LPERR09G03110, LPERR01G23810, LPERR11G04050, LPERR01G05250, LPERR12G10880, LPERR01G23360, LPERR12G00760, LPERR01G19360, LPERR02G12610, LPERR09G11000, LPERR08G06050, LPERR11G04690, LPERR04G07630, LPERR11G06420, LPERR02G25280, LPERR02G31370, LPERR08G04000, LPERR07G21940,
LPERR12G10200, LPERR09G08310, LPERR02G04370, LPERR10G13490, LPERR06G21980, LPERR02G23530, LPERR10G00120, LPERR01G04830, LPERR08G00750, LPERR01G04300, LPERR01G23260, LPERR08G04370, LPERR09G05500, LPERR07G07230, LPERR04G12540, LPERR11G15480, LPERR08G05200, LPERR10G03170, LPERR01G09120, LPERR07G09680, LPERR02G05170, LPERR01G16000, LPERR07G04090, LPERR08G01670, LPERR05G22430,
LPERR07G17640, LPERR10G06950, LPERR01G03200, LPERR06G02500, LPERR04G04030, LPERR09G11810, LPERR07G02080, LPERR04G01640, LPERR02G23550, LPERR12G15650, LPERR08G08620, LPERR03G35470, LPERR11G14340, LPERR10G09960, LPERR02G28840, LPERR10G06600, LPERR03G00370, LPERR07G01660, LPERR08G05160, LPERR06G12760, LPERR11G11050, LPERR02G28820, LPERR03G21080, LPERR11G05280, LPERR03G29200,
LPERR03G30470, LPERR09G02310, LPERR01G19680, LPERR04G16150, LPERR04G05450, LPERR08G09420, LPERR08G01950, LPERR01G08350, LPERR03G22260, LPERR10G06150, LPERR02G10160, LPERR09G10890, LPERR01G17940, LPERR11G16990, LPERR11G20080, LPERR06G06200, LPERR02G26000, LPERR07G06480, EPlLPEG00000000671, LPERR06G23350, LPERR04G01230, LPERR01G12800, LPERR02G04330, LPERR01G19710, LPERR05G20800,
LPERR01G07600, LPERR02G13040, LPERR02G11910, LPERR03G26890, LPERR07G10980, LPERR01G07270, LPERR11G14900, LPERR12G10990, LPERR03G07770, LPERR10G13380, LPERR12G03520, LPERR08G01290, LPERR11G09380, LPERR08G04190, LPERR07G19190, LPERR03G05490, LPERR09G01650, LPERR10G03090, LPERR02G16170, LPERR02G11460, LPERR08G15060, LPERR01G17080, LPERR02G06130, LPERR09G01810, LPERR02G11410,
LPERR01G11560, LPERR01G21110, LPERR09G11750, LPERR10G10350, LPERR03G34640, LPERR03G28550, LPERR12G12340, LPERR08G05220, LPERR09G12970, LPERR02G11580, LPERR07G12010, LPERR07G10040, LPERR10G06440, LPERR06G11820, LPERR05G10490, LPERR02G20020, LPERR07G05350, LPERR04G16140, LPERR07G03640, LPERR03G00260, LPERR10G01690, LPERR03G15500, LPERR09G07290, LPERR03G00390, LPERR03G06180,
EPlLPEG00000001504, LPERR07G07440, LPERR11G04620, LPERR11G20490, LPERR03G35380, LPERR02G13210, LPERR08G12410, LPERR02G10060, LPERR03G05460, LPERR05G23280, LPERR11G18610, LPERR09G04810, LPERR01G22460, LPERR01G35640, LPERR03G02300, LPERR03G26300, LPERR08G02180, LPERR05G17510, LPERR01G31160, LPERR05G03260, LPERR02G03350, LPERR04G16990, LPERR06G22440, LPERR08G14000, LPERR03G03920,
LPERR03G21330, LPERR03G05640, LPERR08G01710, LPERR11G02480, LPERR08G08110, LPERR07G13760, LPERR02G26720, LPERR12G01270, LPERR04G17100, LPERR05G05500, LPERR07G01680, LPERR08G13160, LPERR01G17090, LPERR12G03140, LPERR12G10150, LPERR06G18690, LPERR04G15500, LPERR04G07710, LPERR12G02500, LPERR09G12360, LPERR03G11140, LPERR03G23200, LPERR04G13450, LPERR06G22060, LPERR06G15610,
LPERR08G05480, LPERR04G04790, LPERR02G15310, LPERR07G15880, LPERR06G22210, LPERR01G14860, LPERR07G20750, LPERR11G14680, LPERR05G18430, LPERR04G03880, LPERR08G16790, LPERR02G07680, LPERR11G04160, LPERR09G05870, LPERR04G15490, LPERR07G09610, LPERR10G11010, LPERR08G10480, LPERR03G17460, LPERR03G17410, LPERR04G09980, LPERR04G10910, LPERR12G03090, LPERR08G00630, LPERR01G18920,
LPERR03G15880, LPERR02G14130, LPERR01G12340, LPERR03G11570, LPERR11G12330, LPERR06G05390, LPERR06G09700, LPERR09G07040, LPERR11G06920, LPERR06G19960, LPERR09G05080, LPERR09G13630, LPERR02G06090, LPERR10G00050, LPERR12G04240, LPERR01G06580, LPERR03G28380, LPERR10G03510, LPERR08G02470, LPERR07G09640, LPERR04G06510, LPERR01G22190, LPERR01G34400, LPERR11G14590, LPERR05G21210,
LPERR06G20280, LPERR04G06500, LPERR02G06280, EPlLPEG00000001173, LPERR03G09120, LPERR11G12240, LPERR04G13100, LPERR01G35220, LPERR11G00320, LPERR07G13810, LPERR06G13850, LPERR02G26250, LPERR05G09920, LPERR04G25400, LPERR03G31530, LPERR02G05360, LPERR12G08340, LPERR02G24380, LPERR06G20370, LPERR03G24920, LPERR06G10570, LPERR01G35610, LPERR05G18560, LPERR03G18060, LPERR03G03480,
LPERR06G22070, LPERR03G17100, LPERR01G11460, LPERR01G07970, LPERR07G04380, LPERR08G09680, LPERR11G18230, LPERR03G34990, LPERR09G08670, LPERR12G06260, LPERR01G38050, LPERR08G11120, LPERR04G25520, LPERR11G06780, LPERR03G26120, LPERR02G08940, LPERR09G13860, LPERR03G07180, LPERR09G11900, LPERR03G05970, LPERR06G12850, LPERR07G13830, LPERR12G03750, LPERR12G16400, LPERR07G21020,
LPERR09G15310, LPERR05G04600, LPERR04G07040, LPERR01G21850, LPERR07G10350, LPERR03G01960, LPERR01G39240, LPERR07G11990, LPERR01G21310, LPERR03G25520, LPERR04G20460, LPERR05G11250, LPERR01G34950, LPERR05G22290, LPERR12G16560, LPERR09G11510, LPERR03G16100, LPERR04G12970, LPERR11G05950, LPERR04G05210, LPERR04G14390, LPERR07G06330, LPERR02G03540, LPERR12G17070, LPERR09G11910,
LPERR07G16970, LPERR07G17260, LPERR09G01660, LPERR11G13410, LPERR06G03140, LPERR03G11290, LPERR01G34010, LPERR06G04650, LPERR05G05800, LPERR01G24500, LPERR10G05780, LPERR02G15770, LPERR04G12160, LPERR11G15130, LPERR12G16680, LPERR07G24250, LPERR04G16920, LPERR02G16950, LPERR05G19880, LPERR02G21260, LPERR07G13010, LPERR11G02850, LPERR01G09020, LPERR11G04930, LPERR10G01750,
LPERR09G10980, LPERR01G39280, LPERR08G00030, LPERR11G18340, LPERR01G37340, LPERR03G26030, LPERR05G00590, LPERR06G00950, LPERR08G17640, LPERR05G08740, LPERR09G12550, LPERR01G03540, LPERR10G05800, LPERR12G11000, LPERR09G07420, LPERR10G00110, LPERR11G07950, LPERR07G06790, RBCS, LPERR03G10340, LPERR02G08890, LPERR07G02340, LPERR03G34970, LPERR07G08350, LPERR01G38660,
LPERR09G10050, LPERR02G13510, LPERR12G04130, LPERR02G13880, LPERR04G22130, LPERR06G21100, LPERR12G05080, LPERR06G03650, LPERR03G12330, LPERR09G08800, LPERR10G06040, LPERR09G12010, LPERR07G03420, LPERR01G13860, LPERR02G31440, LPERR05G00620, LPERR01G22530, LPERR08G01820, LPERR09G05710, LPERR01G38220, LPERR08G00940, LPERR02G16910, LPERR02G14390, LPERR02G01600, LPERR08G06240,
LPERR01G02060, LPERR03G03670, LPERR09G09540, LPERR03G06060, LPERR05G19810, LPERR11G17340, LPERR12G14900, LPERR01G12200, LPERR11G03100, LPERR10G00830, LPERR01G39290, LPERR06G00220, LPERR05G16720, EPlLPEG00000000627, LPERR02G00060, LPERR09G10090, LPERR05G15460, LPERR11G07970, LPERR06G03450, LPERR03G17670, LPERR02G12260, LPERR03G14750, LPERR12G09650, LPERR12G15490, LPERR06G18600,
LPERR05G21840, LPERR06G23510, LPERR10G06360, LPERR08G08500, LPERR01G07870, LPERR05G12630, LPERR02G25910, LPERR12G05400, LPERR11G14830, LPERR04G00450, LPERR03G29190, LPERR11G00930, LPERR05G23310, LPERR02G13460, LPERR03G32770, LPERR09G10900, LPERR04G10780, LPERR07G06230, LPERR10G09180, LPERR01G23530, LPERR01G36630, LPERR07G14370, LPERR02G02640, LPERR01G35530, LPERR02G22200,
LPERR07G00590, LPERR01G36570, LPERR03G22890, LPERR12G13800, LPERR02G05570, LPERR12G11460, LPERR05G04670, LPERR12G04050, LPERR01G17390, LPERR01G39870, LPERR08G07200, LPERR07G00390, LPERR11G04570, LPERR07G03710, LPERR01G16130, LPERR03G34780, LPERR08G05510, LPERR06G19560, LPERR02G09010, LPERR07G10050, LPERR05G16920, LPERR08G18350, LPERR07G07310, LPERR06G23260, LPERR10G14720,
LPERR12G13340, LPERR08G04940, LPERR08G05310, LPERR03G35100, LPERR04G15210, LPERR06G15600, LPERR03G02110, LPERR07G02990, LPERR02G10020, LPERR08G09740, LPERR10G11770, LPERR01G03410, LPERR06G08420, LPERR06G00330, LPERR02G11930, LPERR10G10250, LPERR07G23340, LPERR05G02630, LPERR02G15840, LPERR02G11060, LPERR05G03140, LPERR03G03620, LPERR07G22190, LPERR08G06110, LPERR07G11500,
LPERR01G34200, LPERR02G26410, LPERR10G05360, LPERR11G15270, LPERR02G04480, LPERR07G08120, LPERR07G21170, LPERR07G16030, LPERR01G28460, LPERR02G14970, LPERR06G09270, LPERR01G22260, LPERR07G03660, LPERR12G05500, LPERR01G35560, LPERR12G10690, LPERR11G07890, LPERR06G04170, LPERR07G14510, LPERR04G04630, LPERR02G21150, LPERR06G14250, LPERR01G12490, LPERR10G11760, LPERR08G04580,
LPERR07G06350, LPERR04G03860, LPERR12G03620, LPERR01G39170, LPERR04G24540, EPlLPEG00000001552, LPERR03G23550, LPERR03G19000, LPERR04G07490, LPERR07G20540, LPERR05G09080, LPERR02G19360, LPERR02G01000, LPERR02G04470, LPERR03G32090, LPERR05G21100, LPERR03G21090, LPERR03G15980, LPERR06G02650, LPERR07G14970, LPERR10G00610, LPERR08G07820, LPERR03G22610, LPERR01G05940, LPERR11G11200,
LPERR11G04840, LPERR06G06310, LPERR11G12880, LPERR01G23640, LPERR01G02640, EPlLPEG00000001455, LPERR02G06520, LPERR06G16580, LPERR05G12670, LPERR08G14230, LPERR04G10250, LPERR08G08940, LPERR03G16180, LPERR10G01990, LPERR03G24820, LPERR05G16670, LPERR07G19330, LPERR09G13660, LPERR10G14470, LPERR04G19990, LPERR03G28160, LPERR06G09020, LPERR04G02340, LPERR10G07650, LPERR01G40190,
LPERR02G08640, LPERR03G16530, LPERR11G02700, LPERR01G18610, LPERR01G03020, LPERR10G09810, LPERR08G20690, LPERR10G01460, LPERR12G11220, LPERR02G29330, LPERR03G10780, LPERR02G27730, LPERR06G01180, LPERR02G24520, LPERR01G31810, LPERR07G02700, LPERR04G16560, LPERR11G08630, LPERR03G23950, LPERR09G06920, LPERR03G17640, LPERR07G05200, EPlLPEG00000001431, LPERR06G02180, LPERR05G21070,
LPERR04G22810, LPERR02G19310, LPERR04G07520, LPERR07G02810, LPERR12G16830, LPERR11G12780, LPERR02G06070, LPERR06G17790, LPERR10G11750, LPERR06G03320, LPERR05G04580, LPERR04G16580, LPERR01G05220, LPERR10G10930, LPERR02G06930, LPERR07G19750, LPERR05G13060, LPERR03G25020, LPERR11G02280, LPERR07G05450, LPERR08G17720, LPERR06G13840, LPERR08G07930, LPERR05G15830, LPERR03G05410,
LPERR03G14770, LPERR06G01110, LPERR07G23370, LPERR04G02480, LPERR02G18060, LPERR03G00050, LPERR06G11050, LPERR03G23980, LPERR02G28900, LPERR07G07980, LPERR01G12760, LPERR04G23280, LPERR03G05580, LPERR10G01740, LPERR01G19260, LPERR07G21690, LPERR03G03110, LPERR06G23210, LPERR02G18810, LPERR02G20130, LPERR12G11290, LPERR08G07540

Regulon: LPERR02G05920 targets
